A KEGG organism pathway
Organism: Streptococcus sobrinus (Prokaryotes > Bacteria > Bacilli > Streptococcus)
Genes are placed on KEGG's reference pathway by orthology. The organism may not use every step.

Genes:
* DK181_09565: preprotein translocase subunit SecE [K03073]
* DK181_08460: preprotein translocase subunit SecG [K03075]
* DK181_00670: preprotein translocase subunit SecY [K03076]
* yajC (DK181_09805): preprotein translocase subunit YajC [K03210]
* DK181_01300: protein translocase component YidC [K03217]
* DK181_07755: membrane protein insertase YidC [K03217]
* DK181_02155: preprotein translocase subunit SecA [K03070; EC 7.4.2.8]
* DK181_08235: signal recognition particle-docking protein FtsY [K03110]
* DK181_05325: signal recognition particle protein [K03106; EC 3.6.5.4]

The pathway described above: Bacterial secretion system - Streptococcus sobrinus
KEGG pathway ssob03070
Class: Environmental Information Processing > Membrane transport

Gram-negative bacteria secrete a wide range of proteins whose functions include biogenesis of organelles, such as pilli and flagella, nutrient acquisition, virulence, and efflux of drugs and other toxins. Six distinct secretion systems have been shown to mediate protein export through the inner and outer membranes of Gram-negative bacteria. These pathways are highly conserved throughout the Gram-negative bacterial species. In Gram-positive bacteria, secreted proteins are commonly translocated across the single membrane by the Sec pathway or the two-arginine (Tat) pathway.
